Monobactam biosynthesis - Leptogranulimonas caecicola
KEGG pathway lcal00261
Organism: Leptogranulimonas caecicola (Prokaryotes > Bacteria > Actinomycetota > Leptogranulimonas)
Projected from a reference pathway through KEGG orthologs, so not all of it need apply to this organism.
Class: Metabolism > Biosynthesis of other secondary metabolites

Reactions
- L-Aspartate => 4-Phospho-L-aspartate. ATP + L-Aspartate <=> ADP + 4-Phospho-L-aspartate (R00480, EC 2.7.2.4). Catalysed by aspartate kinase: lysC (ATTO_12020).
- Pyruvate + L-Aspartate 4-semialdehyde => (2S,4S)-4-Hydroxy-2,3,4,5-tetrahydrodipicolinate. L-Aspartate 4-semialdehyde + Pyruvate <=> (2S,4S)-4-Hydroxy-2,3,4,5-tetrahydrodipicolinate + H2O (R10147, EC 4.3.3.7). Catalysed by 4-hydroxy-tetrahydrodipicolinate synthase: ATTO_08490.

Other genes on the map
- ATTO_12010: aspartate-semialdehyde dehydrogenase [K00133; EC 1.2.1.11]
